Organism: Nesterenkonia salmonea. Proteins placed by automatic annotation (unreviewed entries).

Member: glycine hydroxymethyltransferase (EC 2.1.2.1). Genes: glyA (FEF26_02940, A0A5R9BFY0)
  (6R)-5,10-methylene-5,6,7,8-tetrahydrofolate + glycine + H2O = (6S)-5,6,7,8-tetrahydrofolate + L-serine [RHEA:15481]
Member: methylenetetrahydrofolate reductase (NADH) (EC 1.5.1.54); methylenetetrahydrofolate reductase [NAD(P)H] (EC 1.5.1.20). Genes: FEF26_11625 (A0A5R9BA25)
  (6S)-5-methyl-5,6,7,8-tetrahydrofolate + NAD(+) = (6R)-5,10-methylene-5,6,7,8-tetrahydrofolate + NADH + H(+) [RHEA:19821]
Member: formate--tetrahydrofolate ligase (EC 6.3.4.3). Genes: fhs (FEF26_11620, A0A5R9B8Q9)
  (6S)-5,6,7,8-tetrahydrofolate + formate + ATP = (6R)-10-formyltetrahydrofolate + ADP + phosphate [RHEA:20221]
Member: methylenetetrahydrofolate dehydrogenase (NADP(+)) (EC 1.5.1.5); methenyltetrahydrofolate cyclohydrolase (EC 3.5.4.9). Genes: folD (FEF26_02945, A0A5R9BG06)
  (6R)-5,10-methylene-5,6,7,8-tetrahydrofolate + NADP(+) = (6R)-5,10-methenyltetrahydrofolate + NADPH [RHEA:22812]
  (6R)-5,10-methenyltetrahydrofolate + H2O = (6R)-10-formyltetrahydrofolate + H(+) [RHEA:23700]

Pathway: tetrahydrofolate interconversion (one-carbon metabolism) in Nesterenkonia salmonea.
